Organism: Demequina mangrovi. Proteins placed by automatic annotation (unreviewed entries).

Sub-pathway: D-glyceraldehyde 3-phosphate and acetaldehyde from 2-deoxy-alpha-D-ribose 1-phosphate
Step 2 of 2: deoxyribose-phosphate aldolase (EC 4.1.2.4). Genes: deoC (SAMN05421637_1455, A0A1H6XWL2)
  2-deoxy-D-ribose 5-phosphate = D-glyceraldehyde 3-phosphate + acetaldehyde [RHEA:12821]

Pathway: 2-deoxy-D-ribose 1-phosphate degradation (carbohydrate degradation) in Demequina mangrovi.
